beta-Alanine metabolism - Leptonychotes weddellii (Weddell seal)
KEGG pathway lww00410
Organism: Leptonychotes weddellii (Weddell seal) (Eukaryotes > Animals > Mammals > Carnivora)
The steps and any description are KEGG's general ones. This genome's genes are matched to them by orthology.
Class: Metabolism > Metabolism of other amino acids

Pyrimidine degradation, uracil => beta-alanine, thymine => 3-aminoisobutanoate (module M00046, complete in this genome):
1) Uracil <=> 5,6-Dihydrouracil. 5,6-Dihydrouracil + NADP+ <=> Uracil + NADPH + H+ (R00978, EC 1.3.1.2). Catalysed by dihydropyrimidine dehydrogenase (NADP+): DPYD (102728785).
2) 5,6-Dihydrouracil <=> 3-Ureidopropionate. 5,6-Dihydrouracil + H2O <=> 3-Ureidopropionate (R02269, EC 3.5.2.2). Catalysed by dihydropyrimidinase: DPYS (102740451).
3) 3-Ureidopropionate <=> beta-Alanine. 3-Ureidopropionate + H2O <=> beta-Alanine + CO2 + Ammonia (R00905, EC 3.5.1.6). Catalysed by beta-ureidopropionase: UPB1 (102745086).
4) New starting compound: Thymine => (R)-5,6-Dihydrothymine. (R)-5,6-Dihydrothymine + NADP+ <=> Thymine + NADPH + H+ (R01415, EC 1.3.1.2). Catalysed by dihydropyrimidine dehydrogenase (NADP+): DPYD.
5) (R)-5,6-Dihydrothymine => (R)-3-Ureidoisobutyrate. (R)-5,6-Dihydrothymine + H2O <=> (R)-3-Ureidoisobutyrate (R03055, EC 3.5.2.2). Catalysed by dihydropyrimidinase: DPYS.
6) (R)-3-Ureidoisobutyrate => (R)-3-Amino-2-methylpropanoate. (R)-3-Ureidoisobutyrate + H2O <=> (R)-3-Amino-2-methylpropanoate + CO2 + Ammonia (R04666, EC 3.5.1.6). Catalysed by beta-ureidopropionase: UPB1.

Malonate semialdehyde pathway, propanoyl-CoA => acetyl-CoA (module M00013, partly present):
1) Propanoyl-CoA <=> Propenoyl-CoA. Electron-transferring flavoprotein + Propanoyl-CoA <=> Reduced electron-transferring flavoprotein + Propenoyl-CoA (R04432, EC 1.3.8.1). Catalysed by butyryl-CoA dehydrogenase: ACADS (102738588). Alternatively: Propanoyl-CoA + Oxygen <=> Propenoyl-CoA + Hydrogen peroxide (R12356, EC 1.3.3.6). Catalysed by acyl-CoA oxidase: ACOX1 (102726189), ACOX3 (102732202).
2) Propenoyl-CoA <=> 3-Hydroxypropionyl-CoA. 3-Hydroxypropionyl-CoA <=> Propenoyl-CoA + H2O (R03045, EC 4.2.1.17). Catalysed by enoyl-CoA hydratase: ECHS1 (102749606); enoyl-CoA hydratase / 3-hydroxyacyl-CoA dehydrogenase / 3,2-trans-enoyl-CoA isomerase: EHHADH (102732268); enoyl-CoA hydratase / long-chain 3-hydroxyacyl-CoA dehydrogenase: HADHA (102749562).
3) 3-Hydroxypropionyl-CoA <=> 3-Hydroxypropanoate. 3-Hydroxypropanoate + CoA <=> 3-Hydroxypropionyl-CoA + H2O (R03158, EC 3.1.2.4). Catalysed by 3-hydroxyisobutyryl-CoA hydrolase: HIBCH (102729774).
4) 3-Hydroxypropanoate <=> 3-Oxopropanoate. Reaction R01608. No gene is listed for this step.
5) 3-Oxopropanoate => Acetyl-CoA. 3-Oxopropanoate + CoA + NAD+ <=> Acetyl-CoA + CO2 + NADH + H+ (R00705, EC 1.2.1.18, 1.2.1.27). Catalysed by malonate-semialdehyde dehydrogenase (acetylating) / methylmalonate-semialdehyde dehydrogenase: ALDH6A1 (102733156). Alternatively: 3-Oxopropanoate + CoA + NADP+ <=> Acetyl-CoA + CO2 + NADPH + H+ (R00706, EC 1.2.1.18). Catalysed by malonate-semialdehyde dehydrogenase (acetylating) / methylmalonate-semialdehyde dehydrogenase: ALDH6A1.

Further reactions:
* beta-Alanine <=> 3-Oxopropanoate. beta-Alanine + 2-Oxoglutarate <=> 3-Oxopropanoate + L-Glutamate (R00908, EC 2.6.1.19). Catalysed by 4-aminobutyrate aminotransferase / (S)-3-amino-2-methylpropionate transaminase: ABAT (102734230).
* Carnosine => beta-Alanine + L-Histidine. Carnosine + H2O <=> beta-Alanine + L-Histidine (R01166, EC 3.4.13.18, 3.4.13.20). Catalysed by beta-Ala-His dipeptidase: CNDP1 (102743946); cytosolic nonspecific dipeptidase: CNDP2 (102733124).
* beta-Alanyl-N(pi)-methyl-L-histidine => beta-Alanine. beta-Alanyl-N(pi)-methyl-L-histidine + H2O <=> beta-Alanine + N(pi)-Methyl-L-histidine (R03288, EC 3.4.13.20). Catalysed by beta-Ala-His dipeptidase: CNDP1.
* L-Aspartate => beta-Alanine. L-Aspartate <=> beta-Alanine + CO2 (R00489, EC 4.1.1.11, 4.1.1.15). Catalysed by glutamate decarboxylase: 102731758, GAD1 (102726082), GAD2 (102730178); sulfinoalanine decarboxylase / aspartate 1-decarboxylase: CSAD (102746596), GADL1 (115941137).
* Malonyl-CoA => Acetyl-CoA. Malonyl-CoA <=> Acetyl-CoA + CO2 (R00233, EC 4.1.1.9). Catalysed by malonyl-CoA decarboxylase: MLYCD (102733800).
* Spermine => Spermidine + 3-Aminopropanal. Spermine + Oxygen + H2O <=> Spermidine + 3-Aminopropanal + Hydrogen peroxide (R09076, EC 1.5.3.16). Catalysed by spermine oxidase: SMOX (102750182).
* 3-Aminopropanal => beta-Alanine. 3-Aminopropanal + NAD+ + H2O <=> beta-Alanine + NADH + H+ (R00904, EC 1.2.1.3, 1.2.1.5). Catalysed by aldehyde dehydrogenase (NAD+): ALDH16A1 (102736324), ALDH3A2 (102748518), ALDH1B1 (102730425), 102740079, ALDH2 (102745151); aldehyde dehydrogenase (NAD(P)+): ALDH3A1 (102746112), ALDH3B1 (102735589); aldehyde dehydrogenase family 9 member A1: ALDH9A1 (102729065); aldehyde dehydrogenase family 7 member A1: ALDH7A1 (102744633).
* 4-Aminobutyraldehyde => 4-Aminobutanoate. 4-Aminobutyraldehyde + NAD+ + H2O <=> 4-Aminobutanoate + NADH + H+ (R02549, EC 1.2.1.3). Catalysed by aldehyde dehydrogenase (NAD+): ALDH16A1, ALDH3A2, ALDH1B1, 102740079, ALDH2; aldehyde dehydrogenase family 9 member A1: ALDH9A1; aldehyde dehydrogenase family 7 member A1: ALDH7A1.
* 1,3-Diaminopropane => 3-Aminopropanal. 1,3-Diaminopropane + Oxygen + H2O <=> 3-Aminopropanal + Ammonia + Hydrogen peroxide (R03139, EC 1.4.3.21). Catalysed by primary-amine oxidase: AOC2 (102747469), 102726001, AOC3 (102732661).

Compounds on the reference map, across all species:
Acetyl-CoA; L-Aspartate; Malonyl-CoA; beta-Alanine; Propanoyl-CoA; Uracil; L-Histidine; 3-Oxopropanoate; Spermidine; 4-Aminobutanoate; Malonate; Carnosine; 5,6-Dihydrouracil; 4-Aminobutyraldehyde; Spermine; Propynoate; Pantothenate; Propenoyl-CoA; 1,3-Diaminopropane; 3-Hydroxypropanoate; N-Acetyl-beta-alanine; beta-Alanyl-N(pi)-methyl-L-histidine; beta-Alanyl-CoA; 3-Ureidopropionate; D-4'-Phosphopantothenate; Quinolinate; beta-Alanyl-L-arginine; beta-Alanyl-L-lysine; 3-Aminopropanal; 3-Hydroxypropionyl-CoA; beta-Nitropropanoate; 3-Aminopropiononitrile

Modules complete in this genome:
* Pyrimidine degradation, uracil => beta-alanine, thymine => 3-aminoisobutanoate (M00046)

Related pathways:
* Fatty acid biosynthesis; Pyrimidine metabolism; Alanine, aspartate and glutamate metabolism; Arginine and proline metabolism; Propanoate metabolism; Pantothenate and CoA biosynthesis
